One subsystem of AGORA2 Corynebacteriumruchotii NCTC10254, a genome-scale metabolic model of Corynebacteriumruchotii NCTC10254, version 2.01: 25 reactions and 13 genes.
Reactions are grouped by the subsystem they have in other AGORA2 strains.

1. Cobinamide adenyltransferase, EC 2.5.1.17
   ATP + Cobinamide + H+ <=> Adenosyl cobinamide + triphosphate(5-)  (cytoplasm)
   Genes: DR045_RS09460

2. Adenosyl cobinamide kinase, EC 2.7.1.156
   Adenosyl cobinamide + ATP => Adenosyl cobinamide phosphate + ADP + H+  (cytoplasm)
   Genes: DR045_RS04790

3. Adenosyl cobinamide phosphate guanyltransferase, EC 2.7.1.156
   Adenosyl cobinamide phosphate + GTP + H+ => Adenosine-GDP-cobinamide + Diphosphate  (cytoplasm)
   Genes: DR045_RS04790

4. Adenosylcobalamin 5-phosphate synthase, EC 3.1.3.73
   Adenosine-GDP-cobinamide + N1-(alpha-D-ribosyl)-5,6-dimethylbenzimidazole => Adenosylcobalamin + GMP + H+  (cytoplasm)
   Genes: DR045_RS04780

5. Adenosyl cobinamide kinase (GTP), EC 2.7.1.156
   Adenosyl cobinamide + GTP => Adenosyl cobinamide phosphate + GDP + H+  (cytoplasm)
   Genes: DR045_RS04790

6. precorrin-8X methylmutase, EC 5.4.1.2
   cobalt-precorrin 8 <=> Cobyrinate  (cytoplasm)
   Genes: DR045_RS09915

7. Oxygen Independent coproporphyrinogen-III oxidase, EC 1.3.99.22
   2 S-Adenosyl-L-methionine + Coproporphyrinogen III => 2 CO2 + 2 5-Deoxyadenosine + 2 L-methionine + Protoporphyrinogen IX  (cytoplasm)

8. cob(I)yrinic acid a,c-diamide adenosyltransferase, EC 2.5.1.17
   ATP + Cob(I)yrinate a,c diamide + H+ => Adenosyl cobyrinate diamide + triphosphate(5-)  (cytoplasm)
   Genes: DR045_RS09460

9. adenosylcobyric acid synthase (glutamine-hydrolysing), EC 6.3.5.10
   Adenosyl cobyrinate diamide + 4 ATP + 4 L-glutamine + 4 H2O => adenosyl-cobyric acid + 4 ADP + 4 L-glutamate + 4 H+ + 4 phosphate  (cytoplasm)
   Genes: DR045_RS09495

10. adenosylcobinamide-phosphate synthase, EC 6.3.1.10
   adenosyl-cobyric acid + 1-Aminopropan-2-ol + ATP => Adenosyl cobinamide + ADP + H+ + phosphate  (cytoplasm)
   Genes: DR045_RS06260

11. adenosylcobinamide-phosphate synthase, EC 6.3.1.10
   adenosyl-cobyric acid + D-1-Aminopropan-2-ol O-phosphate + ATP => Adenosyl cobinamide phosphate + ADP + H+ + phosphate  (cytoplasm)
   Genes: DR045_RS06260

12. precorrin-8X methylmutase, EC 5.4.1.2
   H+ + Precorrin 8 => Hydrogenobyrinate  (cytoplasm)
   Genes: DR045_RS09915

13. Precorrin 5 <=> Precorrin 6X, EC 2.1.1.152
   S-Adenosyl-L-methionine + H2O + Precorrin 5 => Acetate + S-Adenosyl-L-homocysteine + H+ + Precorrin 6A  (cytoplasm)
   Genes: DR045_RS10465

14. S adenosyl L methionine precorrin 1 C methyltransferase
   S-Adenosyl-L-methionine + Precorrin 1 <=> S-Adenosyl-L-homocysteine + dihydrosirohydrochlorin  (cytoplasm)
   Genes: DR045_RS02810 or DR045_RS09440

15. S adenosyl L methionine uroporphyrinogen III C methyltransferase
   S-Adenosyl-L-methionine + Uroporphyrinogen III <=> S-Adenosyl-L-homocysteine + H+ + Precorrin 1  (cytoplasm)
   Genes: DR045_RS09440 or DR045_RS02810

16. precorrin-2 C20-methyltransferase, EC 2.1.1.130
   S-Adenosyl-L-methionine + dihydrosirohydrochlorin => S-Adenosyl-L-homocysteine + H+ + Precorrin 3 A  (cytoplasm)
   Genes: DR045_RS09910

17. Cobalamin biosynthesis protein CobG, EC 1.14.13.83
   H+ + 0.5 O2 + Precorrin 3 A => Precorrin 3B  (cytoplasm)
   Genes: DR045_RS09920

18. precorrin-3B C17-methyltransferase, EC 2.1.1.131
   S-Adenosyl-L-methionine + Precorrin 3B => S-Adenosyl-L-homocysteine + 3 H+ + Precorrin 4  (cytoplasm)
   Genes: DR045_RS09910

19. sirohydrochlorin dehydrogenase (NAD), EC 1.3.1.76, 2.1.1.107
   dihydrosirohydrochlorin + NAD+ => H+ + NADH + sirohydrochlorin  (cytoplasm)

20. sirohydrochlorin cobaltochelatase, irreversible, EC 4.99.1.3
   Co2+ + sirohydrochlorin => cobalt-precorrin 2 + H+  (cytoplasm)
   Genes: DR045_RS07820

21. precorrin-2 C20-methyltransferase, EC 2.1.1.130
   S-Adenosyl-L-methionine + cobalt-precorrin 2 => S-Adenosyl-L-homocysteine + cobalt-precorrin 3 + H+  (cytoplasm)
   Genes: DR045_RS09910

22. precorrin-3B C17-methyltransferase, EC 2.1.1.131
   S-Adenosyl-L-methionine + cobalt-precorrin 3 => S-Adenosyl-L-homocysteine + cobalt-precorrin 4  (cytoplasm)
   Genes: DR045_RS09910

23. sirohydrochlorin ferrochelatase, EC 2.1.1.107, 1.3.1.76, 4.99.1.4
   Fe2+ + sirohydrochlorin => 3 H+ + Siroheme  (cytoplasm)

24. alpha-ribazole 5-phosphate phosphatase, EC 3.1.3.-
   N1-(5-Phospho-alpha-D-ribosyl)-5,6-dimethylbenzimidazole + H2O => phosphate + N1-(alpha-D-ribosyl)-5,6-dimethylbenzimidazole  (cytoplasm)

25. threonine-phosphate decarboxylase, EC 4.1.1.81
   H+ + L-Threonine O-3-phosphate => D-1-Aminopropan-2-ol O-phosphate + CO2  (cytoplasm)
   Genes: DR045_RS06290

Genes: DR045_RS04790, DR045_RS06260, DR045_RS09495, DR045_RS04780, DR045_RS09460, DR045_RS09910, DR045_RS09915, DR045_RS02810, DR045_RS09440, DR045_RS09920, DR045_RS10465, DR045_RS07820, DR045_RS06290

Subsystem: Vitamin B12 metabolism